N(7)-methylguanine-tRNA biosynthesis in Maritimibacter harenae

Class: tRNA modification. Proteins placed by automatic annotation (unreviewed entries).

Member: tRNA (guanine(46)-N(7))-methyltransferase (EC 2.1.1.33). Genes: trmB (GQE99_17585, A0A845M9P3)
  guanosine(46) in tRNA + S-adenosyl-L-methionine = N(7)-methylguanosine(46) in tRNA + S-adenosyl-L-homocysteine [RHEA:42708]
